# Folate biosynthesis - Chryseobacterium piperi
KEGG pathway cpip00790
Organism: Chryseobacterium piperi (Prokaryotes > Bacteria > Bacteroidota > Chryseobacterium)
Projected from a reference pathway through KEGG orthologs, so not all of it need apply to this organism.
Class: Metabolism > Metabolism of cofactors and vitamins

[Tetrahydrofolate biosynthesis, GTP => THF (module M00126, complete in this genome)]
(1) GTP => Formamidopyrimidine nucleoside triphosphate. GTP + H2O <=> Formamidopyrimidine nucleoside triphosphate (R00428, EC 3.5.4.16). Catalysed by GTP cyclohydrolase IA: CJF12_11770.
(2) Formamidopyrimidine nucleoside triphosphate => 2,5-Diaminopyrimidine nucleoside triphosphate. Formamidopyrimidine nucleoside triphosphate + H2O <=> 2,5-Diaminopyrimidine nucleoside triphosphate + Formate (R05046, EC 3.5.4.16). Catalysed by GTP cyclohydrolase IA: CJF12_11770.
(3) 2,5-Diaminopyrimidine nucleoside triphosphate <=> 2,5-Diamino-6-(5'-triphosphoryl-3',4'-trihydroxy-2'-oxopentyl)-amino-4-oxopyrimidine (R05048, EC 3.5.4.16). Catalysed by GTP cyclohydrolase IA: CJF12_11770.
(4) 2,5-Diamino-6-(5'-triphosphoryl-3',4'-trihydroxy-2'-oxopentyl)-amino-4-oxopyrimidine => 7,8-Dihydroneopterin 3'-triphosphate. 7,8-Dihydroneopterin 3'-triphosphate + H2O <=> 2,5-Diamino-6-(5'-triphosphoryl-3',4'-trihydroxy-2'-oxopentyl)-amino-4-oxopyrimidine (R04639, EC 3.5.4.16). Catalysed by GTP cyclohydrolase IA: CJF12_11770.
(5) 7,8-Dihydroneopterin 3'-triphosphate => Dihydroneopterin phosphate. Reaction R04638. No gene is listed for this step.
(6) Dihydroneopterin phosphate => 7,8-Dihydroneopterin. Reaction R04621. No gene is listed for this step.
- Alternative to steps 5-6: 7,8-Dihydroneopterin 3'-triphosphate => 7,8-Dihydroneopterin. 7,8-Dihydroneopterin 3'-triphosphate + 3 H2O <=> 7,8-Dihydroneopterin + 3 Orthophosphate (R04620, EC 3.1.3.1). Catalysed by alkaline phosphatase: CJF12_06020, CJF12_16245.
(7) 7,8-Dihydroneopterin => 6-(Hydroxymethyl)-7,8-dihydropterin. 7,8-Dihydroneopterin <=> Glycolaldehyde + 6-(Hydroxymethyl)-7,8-dihydropterin (R03504, EC 4.1.2.25). Catalysed by 7,8-dihydroneopterin aldolase/epimerase/oxygenase: folB (CJF12_18065).
(8) 6-(Hydroxymethyl)-7,8-dihydropterin => 6-Hydroxymethyl-7,8-dihydropterin diphosphate. ATP + 6-(Hydroxymethyl)-7,8-dihydropterin <=> AMP + 6-Hydroxymethyl-7,8-dihydropterin diphosphate (R03503, EC 2.7.6.3). Catalysed by 2-amino-4-hydroxy-6-hydroxymethyldihydropteridine diphosphokinase: folK (CJF12_18240).
(9) From the product of step 7: 6-(Hydroxymethyl)-7,8-dihydropterin => Dihydropteroate. 6-(Hydroxymethyl)-7,8-dihydropterin + 4-Aminobenzoate <=> Dihydropteroate + H2O (R03066, EC 2.5.1.15). Catalysed by dihydropteroate synthase: folP (CJF12_08205).
(10) From the product of step 8: 6-Hydroxymethyl-7,8-dihydropterin diphosphate => Dihydropteroate. 6-Hydroxymethyl-7,8-dihydropterin diphosphate + 4-Aminobenzoate <=> Diphosphate + Dihydropteroate (R03067, EC 2.5.1.15). Catalysed by dihydropteroate synthase: folP.
(11) Dihydropteroate => Dihydrofolate. ATP + Dihydropteroate + L-Glutamate <=> ADP + Orthophosphate + Dihydrofolate (R02237, EC 6.3.2.12, 6.3.2.17). Catalysed by dihydrofolate synthase / folylpolyglutamate synthase: CJF12_14110.
(12) Dihydrofolate <=> Tetrahydrofolate. Tetrahydrofolate + NAD+ <=> Dihydrofolate + NADH + H+ (R00936, EC 1.5.1.3). Catalysed by dihydrofolate reductase: CJF12_10940. Alternatively: Tetrahydrofolate + NADP+ <=> Dihydrofolate + NADPH + H+ (R00939, EC 1.5.1.3). Catalysed by dihydrofolate reductase: CJF12_10940.

[PreQ1 biosynthesis, GTP => 7-Aminomethyl-7-deazaguanine (module M00988, partly present)]
(1) GTP => Formamidopyrimidine nucleoside triphosphate. Reaction R00428 (CJF12_11770), as in step 1 of module M00126.
(2) Formamidopyrimidine nucleoside triphosphate => 2,5-Diaminopyrimidine nucleoside triphosphate. Reaction R05046 (CJF12_11770), as in step 2 of module M00126.
(3) 2,5-Diaminopyrimidine nucleoside triphosphate => 2,5-Diamino-6-(5'-triphosphoryl-3',4'-trihydroxy-2'-oxopentyl)-amino-4-oxopyrimidine. Reaction R05048 (CJF12_11770), as in step 3 of module M00126.
(4) 2,5-Diamino-6-(5'-triphosphoryl-3',4'-trihydroxy-2'-oxopentyl)-amino-4-oxopyrimidine => 7,8-Dihydroneopterin 3'-triphosphate. Reaction R04639 (CJF12_11770), as in step 4 of module M00126.
(5) 7,8-Dihydroneopterin 3'-triphosphate => 6-Carboxy-5,6,7,8-tetrahydropterin. 7,8-Dihydroneopterin 3'-triphosphate + H2O <=> 6-Carboxy-5,6,7,8-tetrahydropterin + Acetaldehyde + Triphosphate (R09959, EC 4.1.2.50). Catalysed by 6-pyruvoyltetrahydropterin/6-carboxytetrahydropterin synthase: CJF12_18450.
(6) 6-Carboxy-5,6,7,8-tetrahydropterin => 7-Carboxy-7-carbaguanine. 6-Carboxy-5,6,7,8-tetrahydropterin <=> 7-Carboxy-7-carbaguanine + Ammonia (R10002, EC 4.3.99.3). Catalysed by 7-carboxy-7-deazaguanine synthase: CJF12_15405.
(7) 7-Carboxy-7-carbaguanine => 7-Cyano-7-carbaguanine. Reaction R09978. No gene is listed for this step.
(8) 7-Cyano-7-carbaguanine => 7-Aminomethyl-7-carbaguanine. Reaction R07605. No gene is listed for this step.

[Molybdenum cofactor biosynthesis, GTP => molybdenum cofactor (module M00880, partly present)]
(1) GTP => (8S)-3',8-Cyclo-7,8-dihydroguanosine 5'-triphosphate. GTP + S-Adenosyl-L-methionine + Reduced acceptor <=> (8S)-3',8-Cyclo-7,8-dihydroguanosine 5'-triphosphate + 5'-Deoxyadenosine + L-Methionine + Acceptor (R09394, EC 4.1.99.22). Catalysed by GTP 3',8-cyclase: moaA (CJF12_06195).
(2) (8S)-3',8-Cyclo-7,8-dihydroguanosine 5'-triphosphate => Precursor Z. (8S)-3',8-Cyclo-7,8-dihydroguanosine 5'-triphosphate + H2O <=> Precursor Z + Diphosphate (R11372, EC 4.6.1.17). Catalysed by cyclic pyranopterin monophosphate synthase: moaC (CJF12_06205).
(3) Precursor Z => Molybdopterin. Precursor Z + 2 Thiocarboxy-[sulfur-carrier protein] <=> Molybdopterin + 2 Sulfur-carrier protein (R09395, EC 2.8.1.12). Catalysed by molybdopterin synthase catalytic subunit: CJF12_06255.
(4) Molybdopterin => Adenylated molybdopterin. Reaction R09726. No gene is listed for this step.
(5) Adenylated molybdopterin => Molybdoenzyme molybdenum cofactor. Adenylated molybdopterin + Molybdate <=> Molybdoenzyme molybdenum cofactor + AMP + H2O (R09735, EC 2.10.1.1). Catalysed by molybdopterin molybdotransferase: CJF12_06200.

[Further reactions]
- GTP => 2,5-Diamino-6-(5-phospho-D-ribosylamino)pyrimidin-4(3H)-one. GTP + 4 H2O <=> Formate + 2,5-Diamino-6-(5-phospho-D-ribosylamino)pyrimidin-4(3H)-one + 2 Orthophosphate (R00425, EC 3.5.4.25). Catalysed by GTP cyclohydrolase II: ribA (CJF12_11645); 3,4-dihydroxy 2-butanone 4-phosphate synthase / GTP cyclohydrolase II: ribB (CJF12_18210).
- 7,8-Dihydroneopterin 3'-triphosphate => 6-Pyruvoyltetrahydropterin. 7,8-Dihydroneopterin 3'-triphosphate <=> 6-Pyruvoyltetrahydropterin + Triphosphate (R04286, EC 4.2.3.12). Catalysed by 6-pyruvoyltetrahydropterin/6-carboxytetrahydropterin synthase: CJF12_18450.
- 7,8-Dihydroneopterin => 7,8-Dihydroxanthopterin. 7,8-Dihydroneopterin + Oxygen <=> 7,8-Dihydroxanthopterin + Formate + Glycolaldehyde (R11037, EC 1.13.11.81). Catalysed by 7,8-dihydroneopterin aldolase/epimerase/oxygenase: folB.
- 7,8-Dihydroneopterin <=> 7,8-Dihydromonapterin (R11073, EC 5.1.99.8). Catalysed by 7,8-dihydroneopterin aldolase/epimerase/oxygenase: folB.
- Dihydrofolate <=> Folate. Dihydrofolate + NAD+ <=> Folate + NADH + H+ (R02235, EC 1.5.1.3). Catalysed by dihydrofolate reductase: CJF12_10940.
- Folate => Tetrahydrofolate. Tetrahydrofolate + 2 NAD+ <=> Folate + 2 NADH + 2 H+ (R00937, EC 1.5.1.3). Catalysed by dihydrofolate reductase: CJF12_10940.
- Tetrahydrofolate <=> THF-L-glutamate. ATP + Tetrahydrofolate + L-Glutamate <=> ADP + Orthophosphate + THF-L-glutamate (R00942, EC 6.3.2.17). Catalysed by dihydrofolate synthase / folylpolyglutamate synthase: CJF12_14110.
- Folate => Tetrahydrofolate. Tetrahydrofolate + 2 NADP+ <=> Folate + 2 NADPH + 2 H+ (R00940, EC 1.5.1.3). Catalysed by dihydrofolate reductase: CJF12_10940.
- Dihydrofolate <=> Folate. Dihydrofolate + NADP+ <=> Folate + NADPH + H+ (R02236, EC 1.5.1.3). Catalysed by dihydrofolate reductase: CJF12_10940.
- 7,8-Dihydrobiopterin => Tetrahydrobiopterin. Tetrahydrobiopterin + NADP+ <=> 7,8-Dihydrobiopterin + NADPH + H+ (R11765, EC 1.5.1.3). Catalysed by dihydrofolate reductase: CJF12_10940.
- Molybdoenzyme molybdenum cofactor => Guanylyl molybdenum cofactor. Molybdoenzyme molybdenum cofactor + GTP <=> Guanylyl molybdenum cofactor + Diphosphate (R11581, EC 2.7.7.77). Catalysed by molybdenum cofactor guanylyltransferase: CJF12_06210.
- Chorismate => 4-Amino-4-deoxychorismate. Chorismate + L-Glutamine <=> 4-Amino-4-deoxychorismate + L-Glutamate (R01716, EC 2.6.1.85). Catalysed by para-aminobenzoate synthetase component I: CJF12_14940.
- 4-Amino-4-deoxychorismate => 4-Aminobenzoate. 4-Amino-4-deoxychorismate <=> 4-Aminobenzoate + Pyruvate (R05553, EC 4.1.3.38). Catalysed by 4-amino-4-deoxychorismate lyase: CJF12_14935.
- THF-polyglutamate <=> THF-polyglutamate. ATP + THF-polyglutamate(n) + L-Glutamate <=> ADP + Orthophosphate + THF-polyglutamate(n+1) (R04241, EC 6.3.2.17). Catalysed by dihydrofolate synthase / folylpolyglutamate synthase: CJF12_14110.

[Compounds on the reference map, across all species]
GTP; Tetrahydrofolate; 5-Phospho-alpha-D-ribose 1-diphosphate; 4-Hydroxybenzoate; Chorismate; Glycolaldehyde; Dihydrobiopterin; Tetrahydrobiopterin; Dihydrofolate; Folate; 4-Aminobenzoate; Sepiapterin; Dihydropteroate; 5,6,7,8-Tetrahydromethanopterin; 6-(Hydroxymethyl)-7,8-dihydropterin; 2,5-Diamino-6-(5-phospho-D-ribosylamino)pyrimidin-4(3H)-one; Pyrimidodiazepine; 7,8-Dihydrobiopterin; THF-polyglutamate; 6-Pyruvoyltetrahydropterin; 6-Lactoyl-5,6,7,8-tetrahydropterin; 6-Hydroxymethyl-7,8-dihydropterin diphosphate; 7,8-Dihydroneopterin; 7,8-Dihydroneopterin 3'-triphosphate; Formamidopyrimidine nucleoside triphosphate; 2,5-Diaminopyrimidine nucleoside triphosphate; Molybdopterin; Dihydroneopterin phosphate; Neopterin; 7,8-Dihydromethanopterin; 2,5-Diamino-6-(5'-triphosphoryl-3',4'-trihydroxy-2'-oxopentyl)-amino-4-oxopyrimidine; Biopterin; THF-L-glutamate; 4-Amino-4-deoxychorismate; 4a-Hydroxytetrahydrobiopterin; 7-Cyano-7-carbaguanine; 7-Aminomethyl-7-carbaguanine; Molybdoenzyme molybdenum cofactor; Precursor Z; Tetrahydrosarcinapterin; Adenylated molybdopterin; Guanylyl molybdenum cofactor; 6-Carboxy-5,6,7,8-tetrahydropterin; 7-Carboxy-7-carbaguanine; L-threo-Tetrahydrobiopterin; 4-(beta-D-Ribofuranosyl)aniline 5'-phosphate; N-[(7,8-Dihydropterin-6-yl)methyl]-4-(beta-D-ribofuranosyl)aniline 5'-phosphate; 7,8-Dihydroneopterin 2'-phosphate; 7,8-Dihydroneopterin 2',3'-cyclic phosphate; 5,6,7,8-Tetrahydromonapterin; 7,8-Dihydromonapterin; 7,8-Dihydroxanthopterin; 7,8-Dihydromonapterin 3'-triphosphate; 4-(beta-D-Ribofuranosyl)phenol 5'-phosphate; (8S)-3',8-Cyclo-7,8-dihydroguanosine 5'-triphosphate; Cytidylyl molybdenum cofactor; Thio-molybdenum cofactor; 6-(1'-Hydroxy-2'-oxopropyl)-tetrahydropterin

[Modules complete in this genome]
- Tetrahydrofolate biosynthesis, GTP => THF (M00126)

[Related pathways]
- Purine metabolism; Benzoate degradation; Phenylalanine, tyrosine and tryptophan biosynthesis; One carbon pool by folate; Methane metabolism
